Organism: Bifidobacterium parmae. Proteins placed by automatic annotation (unreviewed entries).

Sub-pathway: UDP-alpha-D-glucuronate from UDP-alpha-D-glucose
Step 1 of 1: UDP-glucose 6-dehydrogenase (EC 1.1.1.22). Genes: Uis4E_1412 (A0A2N5J0I9), Uis4E_1162 (A0A2N5J3N3)
  UDP-alpha-D-glucose + 2 NAD(+) + H2O = UDP-alpha-D-glucuronate + 2 NADH + 3 H(+) [RHEA:23596]

Pathway: UDP-alpha-D-glucuronate biosynthesis (nucleotide-sugar biosynthesis) in Bifidobacterium parmae.
